Glyoxylate and dicarboxylate metabolism in Affinibrenneria salicis

Class: Carbohydrate metabolism. Proteins placed by automatic annotation (unreviewed entries).

Member: 2-dehydro-3-deoxy-phosphogluconate aldolase (EC 4.1.2.14). Genes: FJU30_05185 (A0A5J5G3K6)
  2-dehydro-3-deoxy-6-phospho-D-gluconate = D-glyceraldehyde 3-phosphate + pyruvate [RHEA:17089]
